# Vitamin B6 metabolism - Ignicoccus islandicus
KEGG pathway iis00750
Organism: Ignicoccus islandicus (Prokaryotes > Archaea > Thermoproteota > Ignicoccus)
The steps and any description are KEGG's general ones. This genome's genes are matched to them by orthology.
Class: Metabolism > Metabolism of cofactors and vitamins

Reactions
  D-Ribose 5-phosphate + D-Glyceraldehyde 3-phosphate + L-Glutamine => Pyridoxal phosphate. D-Ribose 5-phosphate + D-Glyceraldehyde 3-phosphate + L-Glutamine <=> Pyridoxal phosphate + L-Glutamate + 3 H2O + Orthophosphate (R10089, EC 4.3.3.6). Catalysed by pyridoxal 5'-phosphate synthase pdxS subunit: EYM_04405; pyridoxal 5'-phosphate synthase pdxT subunit: EYM_04130.
  O-Phospho-4-hydroxy-L-threonine => 4-Hydroxy-L-threonine. O-Phospho-4-hydroxy-L-threonine + H2O <=> 4-Hydroxy-L-threonine + Orthophosphate (R05086, EC 4.2.3.1). Catalysed by threonine synthase: EYM_07420.

Modules complete in this genome
  Pyridoxal phosphate biosynthesis, R5P + glyceraldehyde-3P + glutamine => pyridoxal-P (M00916)
